One subsystem of AGORA2 Lactobacillus gasseri ERR2221164, a genome-scale metabolic model of Lactobacillus gasseri ERR2221164, version 2.01: 51 reactions and 28 genes.
Reactions are grouped by the subsystem they have in other AGORA2 strains.

- 2,3-cyclic UMP(1-) + H2O => 3-UMP(2-) + H+ in the cytoplasm. 2,3-Cyclic UMP 3-nucleotidohydrolase (EC 3.1.4.16), encoded by ERR2221164.contigs.RAST.CDS.811.
- 2,3-Cyclic CMP + H2O => 3-cmp + H+ in the cytoplasm. 2,3-Cyclic CMP 3-nucleotidohydrolase (EC 3.1.4.16), encoded by ERR2221164.contigs.RAST.CDS.811.
- 2,3-Cyclic AMP + H2O => 3-AMP(2-) + H+ in the cytoplasm. 2,3-Cyclic AMP 3-nucleotidohydrolase (EC 3.1.4.16), encoded by ERR2221164.contigs.RAST.CDS.811.
- 2,3-Cyclic GMP + H2O => 3-GMP + H+ in the cytoplasm. 2,3-Cyclic GMP 3-nucleotidohydrolase (EC 3.1.4.16), encoded by ERR2221164.contigs.RAST.CDS.811.
- Adenine + H2O + H+ => Hypoxanthine + Ammonium in the cytoplasm. adenine deaminase (EC 3.5.4.2), encoded by ERR2221164.contigs.RAST.CDS.1364.
- AMP + ATP <=> 2 ADP in the cytoplasm. Adenylate Kinase (EC 2.7.4.3), encoded by ERR2221164.contigs.RAST.CDS.605.
- ADPribose + H2O => AMP + 2 H+ + alpha-D-Ribose 5-phosphate in the cytoplasm. ADPribose Diphosphatase (EC 3.6.1.13), encoded by ERR2221164.contigs.RAST.CDS.1722 or ERR2221164.contigs.RAST.CDS.908 or ERR2221164.contigs.RAST.CDS.1843 or ERR2221164.contigs.RAST.CDS.1723.
- H2O + adenosine 3,5-bismonophosphate(4-) => AMP + phosphate in the cytoplasm. 3, 5-Bisphosphate Nucleotidase (EC 3.1.3.7, 3.1.3.97), no gene assigned.
- ATP + Cytidine => ADP + CMP + H+ in the cytoplasm. ATPcytidine 5-Phosphotransferase (EC 2.7.1.213, 2.7.1.48), encoded by ERR2221164.contigs.RAST.CDS.1403.
- Cytidine + GTP => CMP + GDP + H+ in the cytoplasm. cytidine kinase (GTP) (EC 2.7.1.213, 2.7.1.48), encoded by ERR2221164.contigs.RAST.CDS.1403.
- Cytidine + ITP(3-) => CMP + H+ + IDP(3-) in the cytoplasm. ITPcytidine 5-phosphotransferase (EC 2.7.4.14), encoded by ERR2221164.contigs.RAST.CDS.798.
- ATP + CMP <=> ADP + CDP in the cytoplasm. Cytidylate Kinase (CMP) (EC 2.7.4.14, 2.7.4.25), encoded by ERR2221164.contigs.RAST.CDS.798.
- CDP + Reduced thioredoxin => dCDP + H2O + Oxidized thioredoxin in the cytoplasm. Ribonucleoside-Diphosphate Reductase (CDP) (EC 1.17.4.1), encoded by ERR2221164.contigs.RAST.CDS.257 and ERR2221164.contigs.RAST.CDS.256 and unknown gene.
- ATP + dCMP <=> ADP + dCDP in the cytoplasm. Cytidylate Kinase (dCMP) (EC 2.7.4.13, 2.7.4.14, 2.7.4.25), encoded by ERR2221164.contigs.RAST.CDS.798.
- ATP + Deoxyuridine => ADP + dUMP + H+ in the cytoplasm. Deoxyuridine Kinase (ATP:Deoxyuridine) (EC 2.7.1.145, 2.7.1.21), encoded by ERR2221164.contigs.RAST.CDS.964.
- dUMP + 5,10-Methylenetetrahydrofolate => 7,8-Dihydrofolate + dTMP in the cytoplasm. Thymidylate Synthase (EC 2.1.1.45), encoded by ERR2221164.contigs.RAST.CDS.1579.
- ATP + dTMP => ADP + dTDP in the cytoplasm. DTMP Kinase (EC 2.7.4.12, 2.7.4.13, 2.7.4.9), encoded by ERR2221164.contigs.RAST.CDS.669.
- ATP + dTDP <=> ADP + dTTP in the cytoplasm. Nucleoside-Diphosphate Kinase (ATP:dTDP) (EC 2.7.4.6), no gene assigned.
- ATP + GMP <=> ADP + GDP in the cytoplasm. Guanylate Kinase (GMP:ATP) (EC 2.7.4.8), encoded by ERR2221164.contigs.RAST.CDS.261 or ERR2221164.contigs.RAST.CDS.1507.
- GMP + 2 H+ + NADPH => IMP + NADP+ + Ammonium in the cytoplasm. GMP Reductase (EC 1.7.1.7), encoded by ERR2221164.contigs.RAST.CDS.683.
- L-aspartate + GTP + IMP => N6-(1,2-Dicarboxyethyl)-AMP + GDP + 2 H+ + phosphate in the cytoplasm. Adenylosuccinate Synthase (EC 6.3.4.4), encoded by ERR2221164.contigs.RAST.CDS.684.
- H2O + IMP + NAD+ => H+ + NADH + Xanthosine 5-phosphate in the cytoplasm. IMP Dehydrogenase (EC 1.1.1.205), encoded by ERR2221164.contigs.RAST.CDS.1161.
- H2O + Xanthosine 5-phosphate => phosphate + xanthosine in the cytoplasm. 5-Nucleotidase (XMP) (EC 3.1.3.5), encoded by ERR2221164.contigs.RAST.CDS.1703.
- H2O + xanthosine => D-ribose + Xanthine in the cytoplasm. Xanthosine hydrolase (EC 3.2.2.8), encoded by ERR2221164.contigs.RAST.CDS.1435 or ERR2221164.contigs.RAST.CDS.819.
- H2O + Inosine => Hypoxanthine + D-ribose in the cytoplasm. Inosine hydrolase (EC 3.2.2.8), encoded by ERR2221164.contigs.RAST.CDS.1435 or ERR2221164.contigs.RAST.CDS.819.
- ATP + GDP <=> ADP + GTP in the cytoplasm. Nucleoside-Diphosphate Kinase (ATP:GDP) (EC 2.7.4.6), no gene assigned.
- ATP + UDP <=> ADP + UTP in the cytoplasm. Nucleoside-Diphosphate Kinase (ATP:UDP) (EC 2.7.4.6), no gene assigned.
- ATP + Ammonium + UTP => ADP + CTP + 2 H+ + phosphate in the cytoplasm. CTP Synthase (NH3) (EC 6.3.4.2), encoded by ERR2221164.contigs.RAST.CDS.524.
- CTP + Reduced thioredoxin => dCTP + H2O + Oxidized thioredoxin in the cytoplasm. ribonucleoside-triphosphate reductase (CTP) (EC 1.17.4.2), encoded by ERR2221164.contigs.RAST.CDS.1063.
- Cytidine + UTP => CMP + H+ + UDP in the cytoplasm. UTPcytidine 5-phosphotransferase (EC 2.7.1.48), encoded by ERR2221164.contigs.RAST.CDS.1403.
- Reduced thioredoxin + UTP => dUTP + H2O + Oxidized thioredoxin in the cytoplasm. ribonucleoside-triphosphate reductase (UTP) (EC 1.17.4.2), encoded by ERR2221164.contigs.RAST.CDS.1063.
- AMP + H2O => Adenosine + phosphate in the cytoplasm. 5-Nucleotidase (AMP) (EC 3.1.3.5), encoded by ERR2221164.contigs.RAST.CDS.1703.
- GMP + H2O => Guanosine + phosphate in the cytoplasm. 5-Nucleotidase (GMP) (EC 3.1.3.5), encoded by ERR2221164.contigs.RAST.CDS.1703.
- Guanosine + H2O => Guanine + D-ribose in the cytoplasm. Guanosine ribohydrolase (EC 3.2.2.1), encoded by ERR2221164.contigs.RAST.CDS.819 or ERR2221164.contigs.RAST.CDS.1435.
- ADP + Reduced thioredoxin => dADP + H2O + Oxidized thioredoxin in the cytoplasm. Ribonucleoside-Diphosphate Reductase (ADP) (EC 1.17.4.1), encoded by unknown gene and ERR2221164.contigs.RAST.CDS.256 and ERR2221164.contigs.RAST.CDS.257.
- dATP + GMP <=> dADP + GDP in the cytoplasm. guanylate kinase (GMPdATP) (EC 2.7.4.8), encoded by ERR2221164.contigs.RAST.CDS.261 or ERR2221164.contigs.RAST.CDS.1507.
- ATP + dAMP(2-) <=> ADP + dADP in the cytoplasm. ATP:AMP Phosphotransferase Ec:2.7.4.11, encoded by ERR2221164.contigs.RAST.CDS.605.
- GDP + Reduced thioredoxin => dGDP + H2O + Oxidized thioredoxin in the cytoplasm. Ribonucleoside-Diphosphate Reductase (GDP) (EC 1.17.4.1), encoded by ERR2221164.contigs.RAST.CDS.257 and unknown gene and ERR2221164.contigs.RAST.CDS.256.
- ATP + dGMP <=> ADP + dGDP in the cytoplasm. Deoxyguanylate Kinase (dGMP:ATP) (EC 2.7.4.12, 2.7.4.13, 2.7.4.8), encoded by ERR2221164.contigs.RAST.CDS.261 or ERR2221164.contigs.RAST.CDS.1507.
- Reduced thioredoxin + UDP => dUDP + H2O + Oxidized thioredoxin in the cytoplasm. Ribonucleoside-Diphosphate Reductase (UDP) (EC 1.17.4.1), encoded by ERR2221164.contigs.RAST.CDS.257 and ERR2221164.contigs.RAST.CDS.256 and unknown gene.
- ATP + Reduced thioredoxin => dATP + H2O + Oxidized thioredoxin in the cytoplasm. ribonucleoside-triphosphate reductase (ATP) (EC 1.17.4.2), encoded by ERR2221164.contigs.RAST.CDS.1063.
- GTP + Reduced thioredoxin => dGTP + H2O + Oxidized thioredoxin in the cytoplasm. ribonucleoside-triphosphate reductase (GTP) (EC 1.17.4.2), encoded by ERR2221164.contigs.RAST.CDS.1063.
- dGTP + H2O => Deoxyguanosine + triphosphate(5-) in the cytoplasm. Nucleoside triphosphate tripolyhydrolase (EC 3.1.5.1), encoded by ERR2221164.contigs.RAST.CDS.521.
- ATP + Deoxyguanosine => ADP + dGMP + H+ in the cytoplasm. ATP:Deoxyguanosine 5-Phosphotransferase (EC 2.7.1.113), encoded by (ERR2221164.contigs.RAST.CDS.1241 or ERR2221164.contigs.RAST.CDS.1242) and (ERR2221164.contigs.RAST.CDS.1242 or ERR2221164.contigs.RAST.CDS.1241).
- dGMP + H2O => Deoxyguanosine + phosphate in the cytoplasm. 5-Nucleotidase (dGMP) (EC 3.1.3.5, 3.1.3.89), encoded by ERR2221164.contigs.RAST.CDS.1703.
- AMP + triphosphate(5-) <=> ADP + Diphosphate in the cytoplasm. adenylate kinase (Inorganic triphosphate) (EC 2.7.4.3), encoded by ERR2221164.contigs.RAST.CDS.605.
- ATP + Thymidine => ADP + dTMP + H+ in the cytoplasm. Thymidine Kinase (ATP:Thymidine) (EC 2.7.1.145, 2.7.1.21), encoded by ERR2221164.contigs.RAST.CDS.964.
- ATP + UMP <=> ADP + UDP in the cytoplasm. UMP Kinase (EC 2.7.4.14, 2.7.4.22, 2.7.4.4), no gene assigned.
- 2-deoxyadenosine + H2O + H+ => Deoxyinosine + Ammonium in the cytoplasm. Deoxyadenosine Deaminase (EC 3.5.4.4), encoded by ERR2221164.contigs.RAST.CDS.370.
- ATP + 2-deoxyadenosine => ADP + dAMP(2-) + H+ in the cytoplasm. Deoxyadenosine Kinase (EC 2.7.1.145, 2.7.1.74, 2.7.1.76), encoded by (ERR2221164.contigs.RAST.CDS.1242 or ERR2221164.contigs.RAST.CDS.1241) and (ERR2221164.contigs.RAST.CDS.1241 or ERR2221164.contigs.RAST.CDS.1242).
- dAMP(2-) + H2O => 2-deoxyadenosine + phosphate in the cytoplasm. 5-Nucleotidase (dAMP) (EC 3.1.3.5, 3.1.3.89), encoded by ERR2221164.contigs.RAST.CDS.1703.

Genes: ERR2221164.contigs.RAST.CDS.811, ERR2221164.contigs.RAST.CDS.1364, ERR2221164.contigs.RAST.CDS.605, ERR2221164.contigs.RAST.CDS.1722, ERR2221164.contigs.RAST.CDS.908, ERR2221164.contigs.RAST.CDS.1843, ERR2221164.contigs.RAST.CDS.1723, ERR2221164.contigs.RAST.CDS.684, ERR2221164.contigs.RAST.CDS.524, ERR2221164.contigs.RAST.CDS.1403, ERR2221164.contigs.RAST.CDS.798, ERR2221164.contigs.RAST.CDS.370, ERR2221164.contigs.RAST.CDS.1242, ERR2221164.contigs.RAST.CDS.1241, ERR2221164.contigs.RAST.CDS.261, ERR2221164.contigs.RAST.CDS.1507, ERR2221164.contigs.RAST.CDS.669, ERR2221164.contigs.RAST.CDS.964, ERR2221164.contigs.RAST.CDS.683, ERR2221164.contigs.RAST.CDS.819, ERR2221164.contigs.RAST.CDS.1435, ERR2221164.contigs.RAST.CDS.1161, ERR2221164.contigs.RAST.CDS.1703, ERR2221164.contigs.RAST.CDS.521, ERR2221164.contigs.RAST.CDS.256, ERR2221164.contigs.RAST.CDS.257, ERR2221164.contigs.RAST.CDS.1063, ERR2221164.contigs.RAST.CDS.1579

Subsystem: Nucleotide interconversion